Pathway: Pentose and glucuronate interconversions - Xylanibacter ruminicola
KEGG pathway pru00040
Organism: Xylanibacter ruminicola (Prokaryotes > Bacteria > Bacteroidota > Xylanibacter)
Derived from the reference map by orthology, which does not show that the pathway is active here.
Class: Metabolism > Carbohydrate metabolism

Glucuronate degradation, glucuronate => pyruvate + glyceraldehyde-3P (module M00061, complete in this genome):
1) D-Glucuronate <=> D-Fructuronate (R01482, EC 5.3.1.12). Catalysed by glucuronate isomerase: uxaC (PRU_1363).
2) D-Fructuronate <=> D-Mannonate. D-Mannonate + NAD+ <=> D-Fructuronate + NADH + H+ (R02454, EC 1.1.1.57). Catalysed by fructuronate reductase: PRU_0735.
3) D-Mannonate <=> 2-Dehydro-3-deoxy-D-gluconate. D-Mannonate <=> 2-Dehydro-3-deoxy-D-gluconate + H2O (R05606, EC 4.2.1.8). Catalysed by mannonate dehydratase: uxuA (PRU_0736).
4) 2-Dehydro-3-deoxy-D-gluconate <=> 2-Dehydro-3-deoxy-6-phospho-D-gluconate. ATP + 2-Dehydro-3-deoxy-D-gluconate <=> ADP + 2-Dehydro-3-deoxy-6-phospho-D-gluconate (R01541, EC 2.7.1.45). Catalysed by 2-dehydro-3-deoxygluconokinase: PRU_0873.
5) 2-Dehydro-3-deoxy-6-phospho-D-gluconate <=> Pyruvate + D-Glyceraldehyde 3-phosphate. 2-Dehydro-3-deoxy-6-phospho-D-gluconate <=> D-Glyceraldehyde 3-phosphate + Pyruvate (R05605, EC 4.1.2.14). Catalysed by 2-dehydro-3-deoxyphosphogluconate aldolase / (4S)-4-hydroxy-2-oxoglutarate aldolase: PRU_0872.

Galacturonate degradation, bacteria, galacturonate => pyruvate + glyceraldehyde-3P (module M00631, complete in this genome):
1) D-Galacturonate <=> D-Tagaturonate (R01983, EC 5.3.1.12). Catalysed by glucuronate isomerase: uxaC.
2) D-Tagaturonate => D-Altronate. D-Altronate + NAD+ <=> D-Tagaturonate + NADH + H+ (R02555, EC 1.1.1.58). Catalysed by tagaturonate reductase: PRU_1646.
3) D-Altronate => 2-Dehydro-3-deoxy-D-gluconate. D-Altronate <=> 2-Dehydro-3-deoxy-D-gluconate + H2O (R01540, EC 4.2.1.7). Catalysed by altronate hydrolase: uxaA (PRU_0875).
4) 2-Dehydro-3-deoxy-D-gluconate <=> 2-Dehydro-3-deoxy-6-phospho-D-gluconate. Reaction R01541 (PRU_0873), as in step 4 of module M00061.
5) 2-Dehydro-3-deoxy-6-phospho-D-gluconate <=> Pyruvate + D-Glyceraldehyde 3-phosphate. Reaction R05605 (PRU_0872), as in step 5 of module M00061.

Further reactions:
* UDP-glucose <=> UDP-glucuronate. UDP-glucose + H2O + 2 NAD+ <=> UDP-glucuronate + 2 NADH + 2 H+ (R00286, EC 1.1.1.22). Catalysed by UDPglucose 6-dehydrogenase: PRU_1313, PRU_1769.
* beta-D-Glucuronoside => D-Glucuronate. H2O + beta-D-Glucuronoside <=> D-Glucuronate + Alcohol (R01478, EC 3.2.1.31). Catalysed by beta-glucuronidase: PRU_2313.
* D-Xylulose <=> D-Xylulose 5-phosphate. ATP + D-Xylulose <=> ADP + D-Xylulose 5-phosphate (R01639, EC 2.7.1.17). Catalysed by xylulokinase: PRU_1379.
* Pectin => Pectate. Pectin + n H2O <=> n Methanol + Pectate (R02362, EC 3.1.1.11). Catalysed by pectinesterase: PRU_0012, PRU_1101.
* L-Xylulose <=> L-Xylulose 1-phosphate. ATP + L-Xylulose <=> ADP + L-Xylulose 1-phosphate (R01902, EC 2.7.1.5). Catalysed by rhamnulokinase: rhaB (PRU_1468).
* L-Xylulose 1-phosphate <=> Glycerone phosphate + Glycolaldehyde (R01785, EC 4.1.2.19). Catalysed by rhamnulose-1-phosphate aldolase: rhaD (PRU_1465).
* Pectate => 4-(4-Deoxy-alpha-D-gluc-4-enuronosyl)-D-galacturonate. Pectate <=> 4-(4-Deoxy-alpha-D-gluc-4-enuronosyl)-D-galacturonate + Pectate (R02361, EC 4.2.2.2). Catalysed by pectate lyase: PRU_0496.
* 5-Dehydro-4-deoxy-D-glucuronate <=> (4S)-4,6-Dihydroxy-2,5-dioxohexanoate (R04383, EC 5.3.1.17). Catalysed by 4-deoxy-L-threo-5-hexosulose-uronate ketol-isomerase: kduI (PRU_1290).
* D-Ribulose 5-phosphate <=> D-Xylulose 5-phosphate (R01529, EC 5.1.3.1). Catalysed by ribulose-phosphate 3-epimerase: rpe (PRU_0232).
* D-Arabinose <=> D-Ribulose (R01577, EC 5.3.1.3). Catalysed by L-fucose/D-arabinose isomerase: fucI (PRU_2781).
* L-Arabinose <=> L-Ribulose (R01761, EC 5.3.1.4). Catalysed by L-arabinose isomerase: araA (PRU_0420).
* L-Ribulose 5-phosphate <=> D-Xylulose 5-phosphate (R05850, EC 5.1.3.4). Catalysed by L-ribulose-5-phosphate 4-epimerase: PRU_0421.

Compounds on the reference map, across all species:
Pyruvate; 2-Oxoglutarate; UDP-glucose; D-Glucose 1-phosphate; Glycerone phosphate; Glycerol; UDP-glucuronate; D-Xylose; D-Glucuronate; D-Ribulose 5-phosphate; 2-Dehydro-3-deoxy-D-gluconate; D-Arabinose; D-Xylulose 5-phosphate; L-Arabinose; Glycolaldehyde; D-Ribulose; D-Xylulose; L-Xylulose; D-Galacturonate; Xylitol; 2,5-Dioxopentanoate; Pectate; Ribitol; D-Lyxose; D-Xylonate; L-Ribulose; D-Mannonate; L-Arabitol; D-Tagaturonate; 3-Dehydro-L-gulonate; Pectin; CDP-ribitol; L-Gulonate; D-Altronate; D-Fructuronate; D-Ribitol 5-phosphate; L-Ribulose 5-phosphate; L-Lyxose; D-Arabitol; D-Xylonolactone; Digalacturonate; L-Glyceraldehyde; D-Xylono-1,4-lactone; beta-D-Glucuronoside; L-Xylulose 5-phosphate; 2-Dehydro-3-deoxy-D-xylonate; 5-Dehydro-4-deoxy-D-glucuronate; (4S)-4,6-Dihydroxy-2,5-dioxohexanoate; (4R,5S)-4,5,6-Trihydroxy-2,3-dioxohexanoate; D-Glucuronate 1-phosphate; L-Xylonate; L-Lyxonate; 4-(4-Deoxy-alpha-D-gluc-4-enuronosyl)-D-galacturonate; L-Xylulose 1-phosphate; 3-Dehydro-L-gulonate 6-phosphate; L-Galactonate; 2-Dehydro-3-deoxy-L-galactonate; D-Ribulose 1-phosphate; 4-Deoxy-L-threo-hex-4-enopyranuronate

Modules complete in this genome:
* Glucuronate degradation, glucuronate => pyruvate + glyceraldehyde-3P (M00061)
* Galacturonate degradation, bacteria, galacturonate => pyruvate + glyceraldehyde-3P (M00631)

Related pathways:
* Glycolysis / Gluconeogenesis; Citrate cycle (TCA cycle); Pentose phosphate pathway; Galactose metabolism; Ascorbate and aldarate metabolism; Starch and sucrose metabolism; Amino sugar and nucleotide sugar metabolism; Glycerolipid metabolism; Inositol phosphate metabolism; Riboflavin metabolism
